AGORA2 Rothia aeria F0474: Urea cycle
Organism: Rothia aeria F0474
4 reactions and 3 genes.

reaction | equation | compartment | EC | gene rule | PMID
ACODAr: Acetylornithine deacetylase, reversible | N(2)-acetyl-L-ornithine + H2O <-> Acetate + Ornithine | cytosol | 3.5.1.14, 3.5.1.16 | 1125724.3.236_14.peg | -
ORNDC: Ornithine Decarboxylase | H+ + Ornithine -> CO2 + Putrescine | cytosol | 4.1.1.17 | g.24422.CDS.1920 | -
SPMS: Spermidine Synthase | S-Adenosylmethioninamine + Putrescine -> 5-Methylthioadenosine + H+ + Spermidine | cytosol | 2.5.1.16 | g.24422.CDS.266 | -
G5SADs: L-Glutamate 5-Semialdehyde Dehydratase (Spontaneous) | L-Glutamate 5-semialdehyde -> 1-Pyrroline-5-carboxylate + H2O + H+ | cytosol | - | - | -

Genes: 1125724.3.236_14.peg, g.24422.CDS.1920, g.24422.CDS.266